Pathway: Mismatch repair - Candidatus Thiothrix anitrata
KEGG pathway tani03430
Organism: Candidatus Thiothrix anitrata (Prokaryotes > Bacteria > other Gammaproteobacteria > Thiothrix)
Genes are placed on KEGG's reference pathway by orthology. The organism may not use every step.
Class: Genetic Information Processing > Replication and repair

Genes
mutS (J8380_12295): DNA mismatch repair protein MutS [K03555]
mutL (J8380_07870): DNA mismatch repair endonuclease MutL [K03572]
uvrD (J8380_06940): DNA helicase II [K03657; EC 5.6.2.4]
J8380_15180: exodeoxyribonuclease VII large subunit [K03601; EC 3.1.11.6]
J8380_15730: exodeoxyribonuclease VII small subunit [K03602; EC 3.1.11.6]
ssb (J8380_08425): single-stranded DNA-binding protein [K03111]
ssb (J8380_15100): single-stranded DNA-binding protein [K03111]
dnaE (J8380_13430): DNA polymerase III subunit alpha [K02337; EC 2.7.7.7]
dnaX (J8380_01375): DNA polymerase III subunit gamma/tau [K02343; EC 2.7.7.7]
holA (J8380_11475): DNA polymerase III subunit delta [K02340; EC 2.7.7.7]
holB (J8380_13215): DNA polymerase III subunit delta' [K02341; EC 2.7.7.7]
J8380_05475: DNA polymerase III subunit epsilon [K02342; EC 2.7.7.7]
dnaQ (J8380_17435): DNA polymerase III subunit epsilon [K02342; EC 2.7.7.7]
J8380_09735: DNA polymerase III subunit chi [K02339; EC 2.7.7.7]
ligA (J8380_12495): NAD-dependent DNA ligase LigA [K01972; EC 6.5.1.2]
